L-phenylalanine biosynthesis in Opitutus terrae PB90-1

Class: Amino-acid biosynthesis. Proteins placed by automatic annotation (unreviewed entries).

Sub-pathway: phenylpyruvate from prephenate
Step 1 of 1: prephenate dehydratase (EC 4.2.1.51); chorismate mutase (EC 5.4.99.5). Genes: Oter_3022 (B1ZYX9)
  prephenate + H(+) = 3-phenylpyruvate + CO2 + H2O [RHEA:21648]
  chorismate = prephenate [RHEA:13897]
